EMBL GEMs Herbiconiux solani NBRC 106740: 4 hydroxyphenylacetate catabolism
Organism: Herbiconiux solani NBRC 106740
5 reactions and 2 genes.
The model file names no subsystems; reactions are grouped by the subsystem or pathway that their identifiers have in BiGG, VMH, KEGG or MetaCyc, so a group may be only a fragment of its pathway.

1. 4 hydroxyphenylacetate 3 monooxygenase FADH2, EC 1.14.14.9
   FADH2 + O2 + 4-Hydroxyphenylacetate -> FAD + H2O + 3-4-Dihydroxyphenylacetate  (cytosol)

2. 3 4 dihydroxyphenylacetate 2 3 dioxygenase, EC 1.13.11.15
   O2 + 3-4-Dihydroxyphenylacetate -> H+ + 2-Hydroxy-5-carboxymethylmuconate-Semialdehyde  (cytosol)

3. 4 carboxy 2 hydroxymuconate 6 semialdehyde dehydrogenase, EC 1.2.1.60
   H2O + NAD+ + 2-Hydroxy-5-carboxymethylmuconate-Semialdehyde -> 2 H+ + NADH + 5-Carboxymethyl-2-hydroxymuconate  (cytosol)
   Genes: WP_084361371.1

4. 5 carboxymethyl 2 hydroxymuconate delta isomerase, EC 5.3.3.10
   5-Carboxymethyl-2-hydroxymuconate -> 5-Carboxy-2-oxohept-3-enedioate  (cytosol)

5. 5 carboxy 2 oxohept 3 enedioate decarboxylation
   H+ + 5-Carboxy-2-oxohept-3-enedioate -> CO2 + 2-Hydroxyhepta-2-4-dienedioate  (cytosol)
   Genes: WP_066039771.1